# Photosynthesis > photophosphorylation > chlororespiration > NADH dehydrogenase-like (NDH) complex > assembly and maintenance > ndhA-specific mRNA splicing factor

Organism: Chara braunii
Source: MapMan bin assignment (PLAZA 5.0)

Genes assigned to this bin (1):
- CBR_g23310

Identifier: 1.1.8.1.6.1
Parent bin: Photosynthesis > photophosphorylation > chlororespiration > NADH dehydrogenase-like (NDH) complex > assembly and maintenance
